Organism: Scleropages formosus. Proteins placed by automatic annotation (unreviewed entries).

Sub-pathway: nicotinamide D-ribonucleotide from 5-phospho-alpha-D-ribose 1-diphosphate and nicotinamide
Step 1 of 1: nicotinamide phosphoribosyltransferase (EC 2.4.2.12). Genes: NAMPT (A0A8C9RBE1), nampt2 (A0A8C9SBY7)
  beta-nicotinamide D-ribonucleotide + diphosphate = 5-phospho-alpha-D-ribose 1-diphosphate + nicotinamide + H(+) [RHEA:16149]

Sub-pathway: nicotinate D-ribonucleotide from nicotinate
Step 1 of 1: nicotinate phosphoribosyltransferase (EC 6.3.4.21). Genes: naprt (A0A8C9R571)
  5-phospho-alpha-D-ribose 1-diphosphate + nicotinate + ATP + H2O = nicotinate beta-D-ribonucleotide + ADP + phosphate + diphosphate [RHEA:36163]

Sub-pathway: quinolinate from L-kynurenine
Step 1 of 3: kynurenine 3-monooxygenase (EC 1.14.13.9). Genes: KMO (A0A8C9TY18)
  L-kynurenine + NADPH + O2 + H(+) = 3-hydroxy-L-kynurenine + NADP(+) + H2O [RHEA:20545]
Step 2 of 3: kynureninase (EC 3.7.1.3). Genes: KYNU (A0A8C9SQI6)
  L-kynurenine + H2O = anthranilate + L-alanine + H(+) [RHEA:16813]
  3-hydroxy-L-kynurenine + H2O = 3-hydroxyanthranilate + L-alanine + H(+) [RHEA:25143]
Step 2 of 3: kynureninase (EC 3.7.1.3). Genes: KYNU (A0A8C9RB73)
  3-hydroxy-L-kynurenine + H2O = 3-hydroxyanthranilate + L-alanine + H(+) [RHEA:25143]
  L-kynurenine + H2O = anthranilate + L-alanine + H(+) [RHEA:16813]
Step 3 of 3: 3-hydroxyanthranilate 3,4-dioxygenase (EC 1.13.11.6). Genes: HAAO (A0A8C9QR44)
  3-hydroxyanthranilate + O2 = (2Z,4Z)-2-amino-3-carboxymuconate 6-semialdehyde [RHEA:17953]

Sub-pathway: nicotinate D-ribonucleotide from quinolinate
Step 1 of 1: nicotinate-nucleotide diphosphorylase (carboxylating) (EC 2.4.2.19). Genes: QPRT (A0A8C9SJX4)
  nicotinate beta-D-ribonucleotide + CO2 + diphosphate = quinolinate + 5-phospho-alpha-D-ribose 1-diphosphate + 2 H(+) [RHEA:12733]

Sub-pathway: deamido-NAD(+) from nicotinate D-ribonucleotide
Step 1 of 1: nicotinate-nucleotide adenylyltransferase (EC 2.7.7.18); nicotinamide-nucleotide adenylyltransferase (EC 2.7.7.1). Genes: nmnat2 (A0A8C9S8C5), nmnat1 (A0A8C9V4I2)
  nicotinate beta-D-ribonucleotide + ATP + H(+) = deamido-NAD(+) + diphosphate [RHEA:22860]
  beta-nicotinamide D-ribonucleotide + ATP + H(+) = diphosphate + NAD(+) [RHEA:21360]

Sub-pathway: NAD(+) from deamido-NAD(+) (L-Gln route)
Step 1 of 1: NAD(+) synthase (glutamine-hydrolyzing) (EC 6.3.5.1). Genes: nadsyn1 (A0A0P7VKV7)
  deamido-NAD(+) + L-glutamine + ATP + H2O = L-glutamate + AMP + diphosphate + NAD(+) + H(+) [RHEA:24384]

Pathway: NAD(+) biosynthesis (cofactor biosynthesis) in Scleropages formosus.
